Carbohydrates and related molecules in Janibacter corallicola NBRC 107790
Subsystem of EMBL GEMs Janibacter corallicola NBRC 107790, a genome-scale metabolic model of Janibacter corallicola NBRC 107790. It holds 7 reactions and 3 genes.
The model file names no subsystems; reactions are grouped by the subsystem or pathway that their identifiers have in BiGG, VMH, KEGG or MetaCyc, so a group may be only a fragment of its pathway.

1. Aldehyde dehydrogenase  propanal  NAD (ALDD3)
   H2O + Nicotinamide adenine dinucleotide + Propanal -> 2 H+ + Nicotinamide adenine dinucleotide - reduced + Propionate (n-C3:0)  (cytosol)
   Genes: WP_068249386.1

2. Aldehyde dehydrogenase  aminoacetaldehyde  NAD (ALDD31_1)
   H2O + Nicotinamide adenine dinucleotide + Aminoacetaldehyde -> Glycine + H+ + Nicotinamide adenine dinucleotide - reduced  (cytosol)
   Genes: WP_068249386.1

3. Aldehyde dehydrogenase  hexanal  NAD (ALDD6), EC 1.2.1.3, 1.2.1.36, 1.2.1.48
   H2O + Nicotinamide adenine dinucleotide + Hexanal -> 2 H+ + Hexanoate (n-C6:0) + Nicotinamide adenine dinucleotide - reduced  (cytosol)
   Genes: WP_068249386.1

4. Arabinose reductase (ARABRr), EC 1.1.1.2, 1.1.1.21
   L-Arabinose + H+ + Nicotinamide adenine dinucleotide phosphate - reduced <-> Nicotinamide adenine dinucleotide phosphate + L Arabinitol  (cytosol)
   Genes: WP_068255509.1

5. FORAMD, EC 3.5.1.49
   H2O + Formamide -> Formate + Ammonium  (cytosol)
   Genes: WP_068250496.1

6. Gluconokinase (GNKr), EC 2.7.1.12
   ATP + D Gluconate -> 6-Phospho-D-gluconate + ADP + H+  (cytosol)

7. Inositol catabolic reactions  lumped (INSCR)
   ATP + 2-Inosose -> ADP + Dihydroxyacetone phosphate + 2 H+ + Malonate semialdehyde  (cytosol)

Genes: WP_068249386.1, WP_068255509.1, WP_068250496.1